Transcription from mitochondrial promoters

Organism: Drosophila melanogaster
Source: Reactome R-DME-75944; GO: mitochondrial transcription (GO:0006390)

Inferred computationally, by protein orthology, from the curated human pathway; names of forms and residue numbers follow that pathway's proteins.

Evidence (PubMed): 1809353, 3018722, 7219536, 6185947, 9242913, 6883508

Part of: Gene expression (Transcription)
Contains the pathways:
- Mitochondrial transcription initiation
- Mitochondrial transcription termination

Genes (sub-pathways included) (8): HmgD, HmgZ, PolrMT, TFAM, mTTF, mtTFB2, tHMG1, tHMG2